Target: Adra2a
Organism: Rattus norvegicus (translated from human by orthology)
Identifier: P22909
Protein name: Alpha-2A adrenergic receptor

Regulation collected from pathway and interaction resources:
- Grk2 inhibits Adra2a [HPRD, HPRD-phos, PhosphoPoint, PhosphoSite, SIGNOR, phosphoELM; PMID 19651622, 7876239]
- A0A8I5ZU27 acts on Adra2a [CellTalkDB, Reactome; PMID 32196115]
- A0A8I5ZWQ0 acts on Adra2a [CellTalkDB, Reactome; PMID 32196115]
- A6IIY6 acts on Adra2a [CellTalkDB, Reactome; PMID 32196115]
- A6K673 acts on Adra2a [CellTalkDB, Reactome; PMID 32196115]
- A6KKD5 acts on Adra2a [CellTalkDB, Reactome; PMID 32196115]
- A6KKE7 acts on Adra2a [CellTalkDB, Reactome; PMID 32196115]
- A6KQR3 acts on Adra2a [CellTalkDB, Reactome; PMID 32196115]
- Agt (Angiotensinogen) acts on Adra2a [CellTalkDB, Reactome; PMID 32196115]
- Anxa1 acts on Adra2a [CellTalkDB, Reactome; PMID 32196115]
- App (Amyloid-beta precursor protein) acts on Adra2a [CellTalkDB, Reactome; PMID 32196115]
- B5DEM2 acts on Adra2a [CellTalkDB, Reactome; PMID 32196115]
- C5 acts on Adra2a [CellTalkDB, Reactome; PMID 32196115]
- Ccl20 (C-C motif chemokine 20) acts on Adra2a [CellTalkDB, Reactome; PMID 32196115]
- Ccl25 acts on Adra2a [CellTalkDB, Reactome; PMID 32196115]
- Ccl28 acts on Adra2a [CellTalkDB, Reactome; PMID 32196115]
- Cxcl10 (C-X-C motif chemokine 10) acts on Adra2a [CellTalkDB, Reactome; PMID 32196115]
- Cxcl12 acts on Adra2a [CellTalkDB, Reactome; PMID 32196115]
- Cxcl16 (C-X-C motif chemokine 16) acts on Adra2a [CellTalkDB, Reactome; PMID 32196115]
- F6PTD9 acts on Adra2a [CellTalkDB, Reactome; PMID 32196115]
- F7F001 acts on Adra2a [CellTalkDB, Reactome; PMID 32196115]
- Gal (Galanin peptides) acts on Adra2a [CellTalkDB, Reactome; PMID 32196115]
- Gnai2 (Guanine nucleotide-binding protein G(i) subunit alpha-2) acts on Adra2a [CellTalkDB, EMBRACE, Fantom5, HPRD, Ramilowski2015, connectomeDB2020, iTALK; PMID 7887906]
- Hebp1 acts on Adra2a [CellTalkDB, Reactome; PMID 32196115]
- Kng1 acts on Adra2a [CellTalkDB, Reactome; PMID 32196115]
- Nms (Neuromedin-S) acts on Adra2a [CellTalkDB, Reactome; PMID 32196115]
- Nmu (Neuromedin-U) acts on Adra2a [CellTalkDB, Reactome; PMID 32196115]
- Npw (Neuropeptide W) acts on Adra2a [CellTalkDB, Reactome; PMID 32196115]
- Npy (Pro-neuropeptide Y) acts on Adra2a [CellTalkDB, Reactome; PMID 32196115]
- Pdyn acts on Adra2a [CellTalkDB, Reactome; PMID 32196115]
- Penk (Proenkephalin-A) acts on Adra2a [CellTalkDB, Reactome; PMID 32196115]
- Pf4 (Platelet factor 4) acts on Adra2a [CellTalkDB, Reactome; PMID 32196115]
- Pmch acts on Adra2a [CellTalkDB, Reactome; PMID 32196115]
- Pnoc (Prepronociceptin) acts on Adra2a [CellTalkDB, Reactome; PMID 32196115]
- Ppy (Pancreatic polypeptide prohormone) acts on Adra2a [CellTalkDB, Reactome; PMID 32196115]
- Prkca acts on Adra2a [HPRD, NetworKIN, PhosphoSite, phosphoELM; PMID 17570479]
- Prkcd activates Adra2a [HPRD, PhosphoPoint, PhosphoSite, SIGNOR, iPTMnet, phosphoELM; PMID 11732925]
- Pyy acts on Adra2a [CellTalkDB, Reactome; PMID 32196115]
- Rln3 (Relaxin-3) acts on Adra2a [CellTalkDB, Reactome; PMID 32196115]
- Sst (Somatostatin) acts on Adra2a [CellTalkDB, Reactome; PMID 32196115]
- Signalling regulators without a cited paper, each acts on Adra2a: A1EC83 [Reactome]; Prkcb, Prkce, Prkcg [HPRD, PhosphoSite, phosphoELM]
- Signalling regulators without a cited paper, each activates Adra2a: A6JTK7 [HPMR, Wang]; A6K8V8 [Cui2007, Wang]
- A0A0G2JSI8 regulates transcription of Adra2a [HTRIdb; PMID 20610535]
- Phosphorylation at Ser247 by Prkcd [HPRD, PhosphoSite, SIGNOR, phosphoELM; PMID 11732925]; Prkca [HPRD, PhosphoSite, phosphoELM]; Prkcb [HPRD, PhosphoSite, phosphoELM]; Prkcg [HPRD, PhosphoSite, phosphoELM]; Prkce [HPRD, PhosphoSite, phosphoELM]
- Phosphorylation at Ser311 by Grk2 [HPRD, PhosphoSite, SIGNOR, phosphoELM; PMID 7876239]
- Phosphorylation at Ser312 by Grk2 [HPRD, PhosphoSite, SIGNOR, phosphoELM; PMID 7876239]
- Phosphorylation at Ser313 by Grk2 [HPRD, PhosphoSite, SIGNOR, phosphoELM; PMID 7876239]
- Phosphorylation at Ser314 by Grk2 [HPRD, PhosphoSite, SIGNOR, phosphoELM; PMID 19651622, 7876239]
- Binding partners, no direction known: Eif2b1 [HPRD, InnateDB; PMID 9235896]